Organism: Streptomyces zhaozhouensis. Proteins placed by automatic annotation (unreviewed entries).

Sub-pathway: L-tryptophan from chorismate
Step 1 of 5: anthranilate synthase (EC 4.1.3.27). Genes: trpE (SAMN06297387_101211, A0A286DIZ6)
  chorismate + L-glutamine = anthranilate + pyruvate + L-glutamate + H(+) [RHEA:21732]
Step 2 of 5: anthranilate phosphoribosyltransferase (EC 2.4.2.18). Genes: trpD (SAMN06297387_101322, A0A286DJ55)
  N-(5-phospho-beta-D-ribosyl)anthranilate + diphosphate = 5-phospho-alpha-D-ribose 1-diphosphate + anthranilate [RHEA:11768]
Step 3 of 5: phosphoribosylanthranilate isomerase (EC 5.3.1.24); 1-(5-phosphoribosyl)-5-[(5-phosphoribosylamino)methylideneamino]imidazole-4-carboxamide isomerase (EC 5.3.1.16). Genes: priA (SAMN06297387_101233, A0A286DIQ3)
  N-(5-phospho-beta-D-ribosyl)anthranilate = 1-(2-carboxyphenylamino)-1-deoxy-D-ribulose 5-phosphate [RHEA:21540]
  1-(5-phospho-beta-D-ribosyl)-5-[(5-phospho-beta-D-ribosylamino)methylideneamino]imidazole-4-carboxamide = 5-[(5-phospho-1-deoxy-D-ribulos-1-ylimino)methylamino]-1-(5-phospho-beta-D-ribosyl)imidazole-4-carboxamide [RHEA:15469]
Step 4 of 5: indole-3-glycerol-phosphate synthase (EC 4.1.1.48). Genes: trpC (SAMN06297387_101207, A0A286DIJ9)
  1-(2-carboxyphenylamino)-1-deoxy-D-ribulose 5-phosphate + H(+) = (1S,2R)-1-C-(indol-3-yl)glycerol 3-phosphate + CO2 + H2O [RHEA:23476]
Step 5 of 5: tryptophan synthase (EC 4.2.1.20). Genes: trpA (SAMN06297387_101204, A0A286DIW1), trpB (SAMN06297387_101205, A0A286DIX4)
  (1S,2R)-1-C-(indol-3-yl)glycerol 3-phosphate + L-serine = D-glyceraldehyde 3-phosphate + L-tryptophan + H2O [RHEA:10532]

Pathway: L-tryptophan biosynthesis (amino-acid biosynthesis) in Streptomyces zhaozhouensis.
